Photobacterium_phosphoreum_S17_bc13__testmultiplegenomes.RAST.fbamodel (TheMEMOLab/SalmonMicrobialGenomeAtlas_SMGA): Streptomycin biosynthesis
Organism: Photobacterium phosphoreum
5 reactions and 6 genes.
The model file names no subsystems; reactions are grouped by the subsystem or pathway that their identifiers have in BiGG, VMH, KEGG or MetaCyc, so a group may be only a fragment of its pathway.

reaction | equation | compartment | EC | gene rule | PMID
rxn01675_c0: dTTP:alpha-D-glucose-1-phosphate thymidylyltransferase | Glucose-1-phosphate + TTP -> PPi + dTDPglucose | cytosol_0 | 2.7.7.24 | Photobacterium_phosphoreum_S17_bc13__testmultiplegenomes.RAST.CDS.1300 | -
rxn01997_c0: dTDPglucose 4,6-hydro-lyase | dTDPglucose -> H2O + dTDP-4-oxo-6-deoxy-D-glucose | cytosol_0 | 4.2.1.46 | Photobacterium_phosphoreum_S17_bc13__testmultiplegenomes.RAST.CDS.1301 or Photobacterium_phosphoreum_S17_bc13__testmultiplegenomes.RAST.CDS.1292 or Photobacterium_phosphoreum_S17_bc13__testmultiplegenomes.RAST.CDS.1873 | -
rxn02000_c0: dTDP-4-dehydro-6-deoxy-D-glucose 3,5-epimerase | dTDP-4-oxo-6-deoxy-D-glucose <-> dTDP-4-oxo-L-rhamnose | cytosol_0 | 5.1.3.13 | Photobacterium_phosphoreum_S17_bc13__testmultiplegenomes.RAST.CDS.1299 | -
rxn02003_c0: dTDP-6-deoxy-L-mannose:NADP+ 4-oxidoreductase | NADPH + H+ + dTDP-4-oxo-L-rhamnose -> dTDP-rhamnose + NADP | cytosol_0 | 1.1.1.133 | unknown gene | -
rxn00883_c0: 1D myo Inositol 3 phosphate phosphohydrolase | H2O + Inositol 3-phosphate -> Phosphate + L-Inositol | cytosol_0 | 3.1.3.25 | Photobacterium_phosphoreum_S17_bc13__testmultiplegenomes.RAST.CDS.2651 | -

Genes: Photobacterium_phosphoreum_S17_bc13__testmultiplegenomes.RAST.CDS.1299, Photobacterium_phosphoreum_S17_bc13__testmultiplegenomes.RAST.CDS.1301, Photobacterium_phosphoreum_S17_bc13__testmultiplegenomes.RAST.CDS.1292, Photobacterium_phosphoreum_S17_bc13__testmultiplegenomes.RAST.CDS.1873, Photobacterium_phosphoreum_S17_bc13__testmultiplegenomes.RAST.CDS.1300, Photobacterium_phosphoreum_S17_bc13__testmultiplegenomes.RAST.CDS.2651